A KEGG organism pathway
Organism: Corynebacterium dentalis WGS1543
Derived from the reference map by orthology, which does not show that the pathway is active here.
Only part of this genome's gene assignments is listed here.

Reactions:
* Urea => Ammonia + HCO3-. Urea + 2 H2O <=> HCO3- + 2 Ammonia (R13420, EC 3.5.1.5). Catalysed by urease subunit alpha: ureC (ACF3NM_07405).

The pathway described above: Arginine biosynthesis - Corynebacterium dentalis WGS1543
KEGG pathway cden00220
Class: Metabolism > Amino acid metabolism
